Organism: Methylotuvimicrobium alcaliphilum 20Z. Proteins placed by automatic annotation (unreviewed entries).

Member: apolipoprotein N-acyltransferase (EC 2.3.1.269). Genes: lnt (MEALZ_3397, G4SUB1), lnt (MEALZ_0712, G4T1I5)
  N-terminal S-1,2-diacyl-sn-glyceryl-L-cysteinyl-[lipoprotein] + a glycerophospholipid = N-acyl-S-1,2-diacyl-sn-glyceryl-L-cysteinyl-[lipoprotein] + a 2-acyl-sn-glycero-3-phospholipid + H(+) [RHEA:48228]

Pathway: lipoprotein biosynthesis (N-acyl transfer) (protein modification) in Methylotuvimicrobium alcaliphilum 20Z.
